Valine Biosynthesis (SMP0644420, PW684765)

Organism: Tatumella ptyseos ATCC 33301
Category: Metabolite Pathway / Metabolic
Propagated by homology from SMP0000832

Summary:
The pathway of valine biosynthesis starts with pyruvic acid interacting with a hydrogen ion through a acetolactate synthase / acetohydroxybutanoate synthase or a acetohydroxybutanoate synthase / acetolactate synthase resulting in the release of carbon dioxide and (S)-2-acetolactate. The latter compound then interacts with a hydrogen ion through an NADPH driven acetohydroxy acid isomeroreductase resulting in the release of a NADP and an (R) 2,3-dihydroxy-3-methylvalerate. The latter compound is then dehydrated by a dihydroxy acid dehydratase resulting in the release of water and isovaleric acid. Isovaleric acid interacts with an L-glutamic acid through a Valine Transaminase resulting in a oxoglutaric acid and an L-valine. L-valine is then transported into the periplasmic space through a L-valine efflux transporter.

Proteins:
Nitrate/nitrite transporter; Aminotransferase; D-3-phosphoglycerate dehydrogenase; Arabinose 5-phosphate isomerase; Pyruvate dehydrogenase

Genes in the diagram:
GTPT_1981, GTPT_0753, GTPT_1167, GTPT_1018, serA, yrbH

Compounds and other labels in the diagram:
(R)-2,3-Dihydroxy-isovalerate; (S)-2-Acetolactate; Amino acid; Isovaleric acid; L-Glutamic acid; L-Valine; NADP; NADPH; Oxoglutaric acid; Protein; Pyruvic acid

Reactions among these elements:
1. 2 Pyruvic acid => (S)-2-Acetolactate + Carbon dioxide; catalysed by acetolactate synthase